L-tryptophan biosynthesis in Oceanibaculum pacificum

Class: Amino-acid biosynthesis. Proteins placed by automatic annotation (unreviewed entries).

Sub-pathway: L-tryptophan from chorismate
Step 1 of 5: anthranilate synthase (EC 4.1.3.27). Genes: trpE (AUP43_01180, A0A154W8I5)
  chorismate + L-glutamine = anthranilate + pyruvate + L-glutamate + H(+) [RHEA:21732]
Step 2 of 5: anthranilate phosphoribosyltransferase (EC 2.4.2.18). Genes: trpD (AUP43_09815, A0A154W2B7)
  N-(5-phospho-beta-D-ribosyl)anthranilate + diphosphate = 5-phospho-alpha-D-ribose 1-diphosphate + anthranilate [RHEA:11768]
Step 3 of 5: phosphoribosylanthranilate isomerase (EC 5.3.1.24). Genes: trpF (AUP43_07605, A0A154W6H3)
  N-(5-phospho-beta-D-ribosyl)anthranilate = 1-(2-carboxyphenylamino)-1-deoxy-D-ribulose 5-phosphate [RHEA:21540]
Step 4 of 5: indole-3-glycerol-phosphate synthase (EC 4.1.1.48). Genes: trpC (AUP43_09810, A0A154W282)
  1-(2-carboxyphenylamino)-1-deoxy-D-ribulose 5-phosphate + H(+) = (1S,2R)-1-C-(indol-3-yl)glycerol 3-phosphate + CO2 + H2O [RHEA:23476]
Step 5 of 5: tryptophan synthase (EC 4.2.1.20). Genes: trpB (AUP43_17060, A0A154WFE1), trpA (AUP43_17055, A0A154WFG9)
  (1S,2R)-1-C-(indol-3-yl)glycerol 3-phosphate + L-serine = D-glyceraldehyde 3-phosphate + L-tryptophan + H2O [RHEA:10532]
